Pentose phosphate pathway in Ferrigenium kumadai An22

Genome GCF_018324385.1 (Betaproteobacteria); 5 of 8 orthologous groups present.

- Zwf, Glucose-6-phosphate dehydrogenase (COG0364; EC 1.1.1.49): FGKAn22_RS10540 (WP_212785598.1, 503 aa)
  D-glucose 6-phosphate + NADP(+) = 6-phospho-D-glucono-1,5-lactone + NADPH + H(+)
- Pgl, 6-phosphogluconolactonase (COG0363; EC 3.1.1.31): FGKAn22_RS10550 (WP_212785600.1, 241 aa)
  6-phospho-D-glucono-1,5-lactone + H2O = 6-phospho-D-gluconate + H(+)
- Rpe, Ribulose-5-phosphate 3-epimerase (COG0036; EC 5.1.3.1): FGKAn22_RS01530 (WP_212786237.1, 228 aa)
  D-ribulose 5-phosphate = D-xylulose 5-phosphate
- RpiA, Ribose 5-phosphate isomerase A (COG0120; EC 5.3.1.6): FGKAn22_RS11595 (WP_212785788.1, 221 aa)
  aldehydo-D-ribose 5-phosphate = D-ribulose 5-phosphate
- TktA, Transketolase (COG0021; EC 2.2.1.1): FGKAn22_RS00080 (WP_212785974.1, 671 aa)
  D-sedoheptulose 7-phosphate + D-glyceraldehyde 3-phosphate = aldehydo-D-ribose 5-phosphate + D-xylulose 5-phosphate
Not found in this genome: Gnd (COG0362), RpiB (COG0698), TalB (COG0176)
